Histidine metabolism in Collinsella aerofaciens ERR2230127
Subsystem of AGORA2 Collinsella aerofaciens ERR2230127, a genome-scale metabolic model of Collinsella aerofaciens ERR2230127, version 2.01. It holds 11 reactions and 12 genes.

reaction | equation | compartment | EC | gene rule | PMID
ATPPRT: ATP phosphoribosyltransferase | ATP + 5-Phospho-alpha-D-ribose 1-diphosphate -> Diphosphate + 1-(5-Phosphoribosyl)-ATP | cytosol | 2.4.2.17 | ERR2230127.contigs.RAST.CDS.397 or (ERR2230127.contigs.RAST.CDS.397 and unknown gene) | -
PRATPP: phosphoribosyl-ATP pyrophosphatase | H2O + 1-(5-Phosphoribosyl)-ATP -> H+ + Diphosphate + 1-(5-Phosphoribosyl)-AMP | cytosol | 3.6.1.31 | ERR2230127.contigs.RAST.CDS.404 and ERR2230127.contigs.RAST.CDS.405 | -
PRAMPC: phosphoribosyl-AMP cyclohydrolase | H2O + 1-(5-Phosphoribosyl)-AMP -> 1-(5-Phosphoribosyl)-5-[(5-phosphoribosylamino)methylideneamino]imidazole-4-carboxamide | cytosol | 3.5.4.19 | ERR2230127.contigs.RAST.CDS.405 and ERR2230127.contigs.RAST.CDS.404 | -
PRMICI: 1-(5-phosphoribosyl)-5-[(5-phosphoribosylamino)methylideneamino)imidazole-4-carboxamide isomerase | 1-(5-Phosphoribosyl)-5-[(5-phosphoribosylamino)methylideneamino]imidazole-4-carboxamide <-> 5-[(5-phospho-1-deoxyribulos-1-ylamino)methylideneamino]-1-(5-phosphoribosyl)imidazole-4-carboxamide | cytosol | 5.3.1.16 | ERR2230127.contigs.RAST.CDS.402 | -
IG3PS: Imidazole-glycerol-3-phosphate synthase | L-glutamine + 5-[(5-phospho-1-deoxyribulos-1-ylamino)methylideneamino]-1-(5-phosphoribosyl)imidazole-4-carboxamide -> 5-Amino-1-(5-Phospho-D-ribosyl)imidazole-4-carboxamide + D-erythro-1-(Imidazol-4-yl)glycerol 3-phosphate + L-glutamate + H+ | cytosol | 2.4.2.- | ERR2230127.contigs.RAST.CDS.403 and ERR2230127.contigs.RAST.CDS.401 | -
IGPDH: imidazoleglycerol-phosphate dehydratase | D-erythro-1-(Imidazol-4-yl)glycerol 3-phosphate -> H2O + 3-(Imidazol-4-yl)-2-oxopropyl phosphate | cytosol | 4.2.1.19 | ERR2230127.contigs.RAST.CDS.400 | -
HSTPTr: Histidinol-phosphate aminotransferase (EC 2.6.1.9) | 2-Oxoglutarate + L-Histidinol phosphate <-> L-glutamate + 3-(Imidazol-4-yl)-2-oxopropyl phosphate | cytosol | 2.6.1.9 | ERR2230127.contigs.RAST.CDS.399 and unknown gene | -
HISTP: histidinol-phosphatase | H2O + L-Histidinol phosphate -> L-Histidinol + phosphate | cytosol | 3.1.3.15 | ERR2230127.contigs.RAST.CDS.406 | -
HISTDOX: L-histidinol:NAD+ oxidoreductase | L-Histidinol + NAD+ <-> H+ + L-Histidinal + NADH | cytosol | - | ERR2230127.contigs.RAST.CDS.398 | -
HISTLOX: L-histidinal:NAD+ oxidoreductase | H2O + L-Histidinal + NAD+ -> 2 H+ + L-histidine + NADH | cytosol | - | ERR2230127.contigs.RAST.CDS.398 | -
IMACTD: Imidazole Acetaldeyde Dehydrogenase | H2O + imidazole-4-acetaldehyde + NAD+ -> 2 H+ + imidazol-4-ylacetate + NADH | cytosol | 1.2.1.3 | ERR2230127.contigs.RAST.CDS.248 or ERR2230127.contigs.RAST.CDS.265 | -

Genes: ERR2230127.contigs.RAST.CDS.397, ERR2230127.contigs.RAST.CDS.398, ERR2230127.contigs.RAST.CDS.406, ERR2230127.contigs.RAST.CDS.399, ERR2230127.contigs.RAST.CDS.403, ERR2230127.contigs.RAST.CDS.401, ERR2230127.contigs.RAST.CDS.400, ERR2230127.contigs.RAST.CDS.248, ERR2230127.contigs.RAST.CDS.265, ERR2230127.contigs.RAST.CDS.405, ERR2230127.contigs.RAST.CDS.404, ERR2230127.contigs.RAST.CDS.402